Lipid IV(A) biosynthesis in Chitinophaga varians

Class: Glycolipid biosynthesis. Proteins placed by automatic annotation (unreviewed entries).

Sub-pathway: lipid IV(A) from (3R)-3-hydroxytetradecanoyl-[acyl-carrier-protein] and UDP-N-acetyl-alpha-D-glucosamine
Step 2 of 6: UDP-3-O-acyl-N-acetylglucosamine deacetylase (EC 3.5.1.108); 3-hydroxyacyl-[acyl-carrier-protein] dehydratase (EC 4.2.1.59). Genes: fabZ (HGH92_14245, A0A847RWS2)
  a UDP-3-O-[(3R)-3-hydroxyacyl]-N-acetyl-alpha-D-glucosamine + H2O = a UDP-3-O-[(3R)-3-hydroxyacyl]-alpha-D-glucosamine + acetate [RHEA:67816]
  a (3R)-hydroxyacyl-[ACP] = a (2E)-enoyl-[ACP] + H2O [RHEA:13097]
Step 6 of 6: tetraacyldisaccharide 4'-kinase (EC 2.7.1.130). Genes: lpxK (HGH92_32610, A0A847S7Q0)
  a lipid A disaccharide + ATP = a lipid IVA + ADP + H(+) [RHEA:67840]
